EMBL GEMs Lactobacillus kimchicus JCM 15530: Membrane Lipid Metabolism
Organism: Lactobacillus kimchicus JCM 15530
36 reactions and 6 genes.
The model file names no subsystems; reactions are grouped by the subsystem or pathway that their identifiers have in BiGG, VMH, KEGG or MetaCyc, so a group may be only a fragment of its pathway.

- Flavin adenine dinucleotide oxidized + Tetradecanoyl-CoA (n-C14:0CoA) ⇌ Flavin adenine dinucleotide reduced + Trans-Tetradec-2-enoyl-CoA in the cytosol. Acyl-CoA dehydrogenase (tetradecanoyl-CoA) (EC 1.3.99.3), no gene assigned.
- Tetradecenoyl-CoA (n-C14:1CoA) ⇌ Trans-Tetradec-2-enoyl-CoA in the cytosol. 3-cis-2-trans-enoyl-CoA isomerase (EC 5.3.3.8), encoded by WP_056942844.1.
- (S)-3-Hydroxytetradecanoyl-CoA ⇌ H2O + Trans-Tetradec-2-enoyl-CoA in the cytosol. 3-hydroxyacyl-CoA dehydratase (3-hydroxytetradecanoyl-CoA) (EC 4.2.1.74), encoded by WP_056942844.1.
- Hexadecenoyl-CoA (n-C16:1CoA) ⇌ Trans-Hexadec-2-enoyl-CoA in the cytosol. 3-cis-2-trans-enoyl-CoA isomerase (EC 5.3.3.8), encoded by WP_056942844.1.
- (S)-3-Hydroxyhexadecanoyl-CoA ⇌ H2O + Trans-Hexadec-2-enoyl-CoA in the cytosol. 3-hydroxyacyl-CoA dehydratase (3-hydroxyhexadecanoyl-CoA) (EC 4.2.1.74), encoded by WP_056942844.1.
- Octadecenoyl-CoA (n-C18:1CoA) ⇌ Trans-Octadec-2-enoyl-CoA in the cytosol. 3-cis-2-trans-enoyl-CoA isomerase (EC 5.3.3.8), encoded by WP_056942844.1.
- (S)-3-Hydroxyoctadecanoyl-CoA ⇌ H2O + Trans-Octadec-2-enoyl-CoA in the cytosol. 3-hydroxyacyl-CoA dehydratase (3-hydroxyoctadecanoyl-CoA) (EC 4.2.1.134), encoded by WP_056942844.1.
- 2 Acetyl-CoA ⇌ Acetoacetyl-CoA + Coenzyme A in the cytosol. Acetyl-CoA C-acetyltransferase (EC 2.3.1.9), encoded by WP_056942377.1.
- Acetoacetyl-CoA + H+ + Nicotinamide adenine dinucleotide - reduced ⇌ (S)-3-Hydroxybutanoyl-CoA + Nicotinamide adenine dinucleotide in the cytosol. 3-hydroxyacyl-CoA dehydrogenase (acetoacetyl-CoA) (EC 1.1.1.35), encoded by WP_056942844.1.
- (S)-3-Hydroxybutanoyl-CoA ⇌ Crotonoyl-CoA + H2O in the cytosol. 3-hydroxyacyl-CoA dehydratase (3-hydroxybutanoyl-CoA) (EC 4.2.1.55), encoded by WP_056942844.1.
- (S)-3-Hydroxybutanoyl-CoA + Nicotinamide adenine dinucleotide → Acetoacetyl-CoA + H+ + Nicotinamide adenine dinucleotide - reduced in the cytosol. 3-hydroxyacyl-CoA dehydrogenase (acetoacetyl-CoA) (EC 1.1.1.35), encoded by WP_056942844.1.
- Acetyl-CoA + Butanoyl-CoA ⇌ 3-Oxohexanoyl-CoA + Coenzyme A in the cytosol. Acetyl-CoA C-acyltransferase (butanoyl-CoA) (r) (EC 2.3.1.9), encoded by WP_056942377.1.
- 3-Oxohexanoyl-CoA + H+ + Nicotinamide adenine dinucleotide - reduced ⇌ (S)-3-Hydroxyhexanoyl-CoA + Nicotinamide adenine dinucleotide in the cytosol. 3-hydroxyacyl-CoA dehydrogenase (3-oxohexanoyl-CoA) (EC 1.1.1.35), encoded by WP_056942844.1.
- (S)-3-Hydroxyhexanoyl-CoA ⇌ H2O + Trans-Hex-2-enoyl-CoA in the cytosol. 3-hydroxyacyl-CoA dehydratase (3-hydroxyhexanoyl-CoA) (EC 4.2.1.74), encoded by WP_056942844.1.
- (S)-3-Hydroxyhexanoyl-CoA + Nicotinamide adenine dinucleotide → 3-Oxohexanoyl-CoA + H+ + Nicotinamide adenine dinucleotide - reduced in the cytosol. 3-hydroxyacyl-CoA dehydrogenase (3-oxohexanoyl-CoA) (EC 1.1.1.35), encoded by WP_056942844.1.
- Acetyl-CoA + Tetradecanoyl-CoA (n-C14:0CoA) ⇌ 3-Oxohexadecanoyl-CoA + Coenzyme A in the cytosol. Acetyl-CoA C-acyltransferase (tetradecanoyl-CoA) (r) (EC 2.3.1.9), no gene assigned.
- 3-Oxohexadecanoyl-CoA + H+ + Nicotinamide adenine dinucleotide - reduced ⇌ (S)-3-Hydroxyhexadecanoyl-CoA + Nicotinamide adenine dinucleotide in the cytosol. 3-hydroxyacyl-CoA dehydrogenase (3-oxohexadecanoyl-CoA) (EC 1.1.1.35), encoded by WP_056942844.1.
- (S)-3-Hydroxyhexadecanoyl-CoA + Nicotinamide adenine dinucleotide → 3-Oxohexadecanoyl-CoA + H+ + Nicotinamide adenine dinucleotide - reduced in the cytosol. 3-hydroxyacyl-CoA dehydrogenase (3-oxohexadecanoyl-CoA) (EC 1.1.1.35), encoded by WP_056942844.1.
- 3-Oxooctadecanoyl-CoA + Coenzyme A ⇌ Acetyl-CoA + Palmitoyl-CoA (n-C16:0CoA) in the cytosol. Acetyl-CoA acyltransferase (hexadecanoyl-CoA), (r), no gene assigned.
- Acetyl-CoA + ATP + Bicarbonate → ADP + H+ + Malonyl-CoA + Phosphate in the cytosol. Acetyl-CoA carboxylase (EC 6.4.1.2), no gene assigned.
- Acyl carrier protein + Malonyl-CoA ⇌ Coenzyme A + Malonyl-[acyl-carrier protein] in the cytosol. Malonyl-CoA-ACP transacylase (EC 2.3.1.86), encoded by WP_054659865.1 or (WP_054659865.1 and WP_054660508.1).
- Acetyl-ACP + H+ + Malonyl-[acyl-carrier protein] → Acyl carrier protein + Acetoacetyl-ACP + CO2 in the cytosol. Beta-ketoacyl-ACP synthase (EC 2.3.1.86), encoded by WP_056942984.1 or WP_056942985.1.
- Acyl carrier protein + Acetyl-CoA ⇌ Acetyl-ACP + Coenzyme A in the cytosol. Acetyl-CoA ACP transacylase (EC 2.3.1.86), encoded by WP_056942984.1 or (WP_054660508.1 and WP_056942984.1).
- Acetyl-CoA + H+ + Malonyl-[acyl-carrier protein] → Acetoacetyl-ACP + CO2 + Coenzyme A in the cytosol. Beta-ketoacyl-ACP synthase (2) (EC 2.3.1.180), encoded by WP_056942984.1.
- H+ + Malonyl-[acyl-carrier protein] → Acetyl-ACP + CO2 in the cytosol. Malonyl-ACP decarboxylase (EC 4.1.1.87), encoded by WP_056942984.1.
- (S)-3-Hydroxydecanoyl-CoA ⇌ Trans-Dec-2-enoyl-CoA + H2O in the cytosol. 3-hydroxyacyl-CoA dehydratase (3-hydroxydecanoyl-CoA) (EC 4.2.1.74), encoded by WP_056942844.1.
- 3-Oxooctanoyl-CoA + H+ + Nicotinamide adenine dinucleotide - reduced ⇌ (S)-3-Hydroxyoctanoyl-CoA + Nicotinamide adenine dinucleotide in the cytosol. 3-hydroxyacyl-CoA dehydrogenase (3-oxooctanoyl-CoA) (EC 1.1.1.35), encoded by WP_056942844.1.
- (S)-3-Hydroxyoctanoyl-CoA + Nicotinamide adenine dinucleotide → 3-Oxooctanoyl-CoA + H+ + Nicotinamide adenine dinucleotide - reduced in the cytosol. 3-hydroxyacyl-CoA dehydrogenase (3-oxooctanoyl-CoA) (EC 1.1.1.35), encoded by WP_056942844.1.
- 3-Oxodecanoyl-CoA + H+ + Nicotinamide adenine dinucleotide - reduced ⇌ (S)-3-Hydroxydecanoyl-CoA + Nicotinamide adenine dinucleotide in the cytosol. 3-hydroxyacyl-CoA dehydrogenase (3-oxodecanoyl-CoA) (EC 1.1.1.35), encoded by WP_056942844.1.
- (S)-3-Hydroxydecanoyl-CoA + Nicotinamide adenine dinucleotide → 3-Oxodecanoyl-CoA + H+ + Nicotinamide adenine dinucleotide - reduced in the cytosol. 3-hydroxyacyl-CoA dehydrogenase (3-oxodecanoyl-CoA) (EC 1.1.1.35), encoded by WP_056942844.1.
- 3-Oxododecanoyl-CoA + H+ + Nicotinamide adenine dinucleotide - reduced ⇌ (S)-3-Hydroxydodecanoyl-CoA + Nicotinamide adenine dinucleotide in the cytosol. 3-hydroxyacyl-CoA dehydrogenase (3-oxododecanoyl-CoA) (EC 1.1.1.35), encoded by WP_056942844.1.
- (S)-3-Hydroxydodecanoyl-CoA + Nicotinamide adenine dinucleotide → 3-Oxododecanoyl-CoA + H+ + Nicotinamide adenine dinucleotide - reduced in the cytosol. 3-hydroxyacyl-CoA dehydrogenase (3-oxododecanoyl-CoA) (EC 1.1.1.35), encoded by WP_056942844.1.
- 3-Oxotetradecanoyl-CoA + H+ + Nicotinamide adenine dinucleotide - reduced ⇌ (S)-3-Hydroxytetradecanoyl-CoA + Nicotinamide adenine dinucleotide in the cytosol. 3-hydroxyacyl-CoA dehydrogenase (3-oxotetradecanoyl-CoA) (EC 1.1.1.35), encoded by WP_056942844.1.
- (S)-3-Hydroxytetradecanoyl-CoA + Nicotinamide adenine dinucleotide → 3-Oxotetradecanoyl-CoA + H+ + Nicotinamide adenine dinucleotide - reduced in the cytosol. 3-hydroxyacyl-CoA dehydrogenase (3-oxotetradecanoyl-CoA) (EC 1.1.1.35), encoded by WP_056942844.1.
- 3-Oxooctadecanoyl-CoA + H+ + Nicotinamide adenine dinucleotide - reduced ⇌ (S)-3-Hydroxyoctadecanoyl-CoA + Nicotinamide adenine dinucleotide in the cytosol. 3-hydroxyacyl-CoA dehydrogenase (3-oxooctadecanoyl-CoA), peroxisomal (EC 1.1.1.35), encoded by WP_056942844.1.
- (S)-3-Hydroxyoctadecanoyl-CoA + Nicotinamide adenine dinucleotide → 3-Oxooctadecanoyl-CoA + H+ + Nicotinamide adenine dinucleotide - reduced in the cytosol. 3-hydroxyacyl-CoA dehydrogenase (3-oxooctadecanoyl-CoA) (EC 1.1.1.35), encoded by WP_056942844.1.

Genes: WP_056942377.1, WP_056942984.1, WP_054660508.1, WP_056942844.1, WP_056942985.1, WP_054659865.1